A KEGG organism pathway
Organism: Lelliottia amnigena (Prokaryotes > Bacteria > Enterobacteria > Lelliottia)
Derived from the reference map by orthology, which does not show that the pathway is active here.

[Genes]
* A8A57_17275: 5-formyltetrahydrofolate cyclo-ligase [K01934; EC 6.3.3.2]
* folA (A8A57_03455): dihydrofolate reductase [K00287; EC 1.5.1.3]
* A8A57_15670: serine hydroxymethyltransferase [K00600; EC 2.1.2.1]
* A8A57_16965: thymidylate synthase [K00560; EC 2.1.1.45]
* A8A57_04405: homocysteine S-methyltransferase [K00547; EC 2.1.1.10]
* A8A57_01345: methionine synthase [K00548; EC 2.1.1.13]

Name of this pathway: Folate transport and metabolism - Lelliottia amnigena
KEGG pathway laz04981
Class: Organismal Systems > Digestive system
